One subsystem of Gut microbiome atlas model msp_1236, a genome-scale metabolic model of unclassified Lachnoclostridium (metagenomic species pangenome msp_1236): 24 reactions.
The model file names no subsystems; reactions are grouped by the subsystem or pathway that their identifiers have in BiGG, VMH, KEGG or MetaCyc, so a group may be only a fragment of its pathway.

- H2O + S-Adenosyl-homocysteine <=> Adenine + S-Ribosylhomocysteine in the cytosol. S-Adenosyl-L-homocysteine homocysteinylribohydrolase (EC 3.2.2.9), no gene assigned.
- H2O + 5-Methylthioadenosine <=> Adenine + 5-Methylthio-D-ribose in the cytosol. Methylthioadenosine methylthioribohydrolase (EC 3.2.2.16, 3.2.2.9), no gene assigned.
- Acetyl-CoA + L-Serine => CoA + O-Acetyl-L-serine in the cytosol. serine O-acetyltransferase (EC 2.3.1.30), no gene assigned.
- H2S + O-Acetyl-L-serine => Acetate + H+ + L-Cysteine in the cytosol. O3-Acetyl-L-serine acetate-lyase (adding hydrogen sulfide) (EC 2.5.1.47, 2.5.1.65, 4.2.99.8), no gene assigned.
- L-Cysteine + O-Acetyl-L-homoserine <=> Acetate + Cystathionine in the cytosol. O-Acetyl-L-homoserine succinate-lyase (adding cysteine) (EC 2.5.1.49, 4.2.99.9), no gene assigned.
- H2O + L-Cysteine => NH3 + Pyruvate + H2S in the cytosol. L-Cysteine L-homocysteine-lyase (deaminating) (EC 4.1.99.1, 4.4.1.1, 4.4.1.8), no gene assigned.
- H2O + L-Cystine <=> NH3 + Pyruvate + Thiocysteine in the cytosol. L-Cystine Lysteine-lyase (deaminating) (EC 4.4.1.1, 4.4.1.8), no gene assigned.
- H2S + O-Acetyl-L-homoserine => Acetate + H+ + Homocysteine in the cytosol. O-Acetyl-L-homoserine acetate-lyase (adding methanethiol) (EC 2.5.1.49, 4.2.99.8, 4.2.99.10), no gene assigned.
- 5-Methyltetrahydrofolate + Homocysteine => L-Methionine + Tetrahydrofolate in the cytosol. 5-Methyltetrahydrofolate:L-homocysteine S-methyltransferase (EC 2.1.1.13, 2.1.1.14), no gene assigned.
- H2O + ATP + L-Methionine <=> Phosphate + PPi + S-Adenosyl-L-methionine in the cytosol. ATP:L-methione S-adenosyltransferase (EC 2.5.1.6), no gene assigned.
- H2O + L-Methionine <=> NH3 + 2-Oxobutyrate + MTTL in the cytosol. L-Methionine methanethiol-lyase (deaminating) (EC 4.4.1.11), no gene assigned.
- 5-Methyltetrahydropteroyltri-L-glutamate + Homocysteine => L-Methionine + Tetrahydropteroyltri-L-glutamate in the cytosol. 5-Methyltetrahydropteroyltri-L-glutamate:L-homocysteine (EC 2.1.1.14), no gene assigned.
- H2S + O-Succinyl-L-homoserine => Succinate + H+ + Homocysteine in the cytosol. O-Succinyl-L-homoserine succinate-lyase (adding cysteine) (EC 2.5.1.48, 4.2.99.9, 2.5.1.-), no gene assigned.
- O2 + L-Cysteine => H+ + 3-Sulfinoalanine in the cytosol. L-Cysteine:oxygen oxidoreductase (EC 1.13.11.20), no gene assigned.
- 2-Oxoglutarate + L-Cysteine <=> L-Glutamate + Mercaptopyruvate in the cytosol. L-Cysteine:2-oxoglutarate aminotransferase (EC 2.6.1.3, 2.6.1.1), no gene assigned.
- 2-Oxoglutarate + L-Cysteate <=> L-Glutamate + 3-Sulfopyruvate in the cytosol. L-Cysteate:2-oxoglutarate aminotransferase (EC 2.6.1.1), no gene assigned.
- L-Glutamate + 3-Sulfinopyruvate => 2-Oxoglutarate + 3-Sulfinoalanine in the cytosol. 3-Sulfino-L-alanine:2-oxoglutarate aminotransferase (EC 2.6.1.1), no gene assigned.
- NADH + H+ + Mercaptopyruvate => NAD + 3-Mercaptolactate in the cytosol. 3-Mercaptolactate:NAD+ oxidoreductase (EC 1.1.1.27), no gene assigned.
- L-Serine <=> H2O + Dehydroalanine in the cytosol. L-Serine hydro-lyase (deaminating) (EC 4.3.1.17), no gene assigned.
- Acetyl-CoA + L-Homoserine => CoA + O-Acetyl-L-homoserine in the cytosol. Acetyl-CoA:L-homoserine O-acetyltransferase (EC 2.3.1.31), no gene assigned.
- H2S2O3 + O-Acetyl-L-homoserine + trdrd => Acetate + Sulfite + Homocysteine + trdox in the cytosol. O-Acetyl-L-homoserine acetate-lyase (adding methanethiol) (EC 2.5.1.49), no gene assigned.
- Succinyl-CoA + L-Homoserine => CoA + O-Succinyl-L-homoserine in the cytosol. Succinyl-CoA:L-homoserine O-succinyltransferase (EC 2.3.1.46), no gene assigned.
- H2O + O-Succinyl-L-homoserine => NH3 + Succinate + H+ + 2-Oxobutyrate in the cytosol. O-Succinyl-L-homoserine succinate-lyase (adding cysteine) (EC 2.5.1.48, 4.2.99.9), no gene assigned.
- H2O + L-Cysteate => NH3 + Pyruvate + Sulfite in the cytosol. L-cysteate bisulfite-lyase (deaminating) (EC 4.4.1.25), no gene assigned.

Subsystem: Cysteine and methionine metabolism